XMP biosynthesis via salvage pathway in Sulfitobacter mediterraneus

Class: Purine metabolism. Proteins placed by automatic annotation (unreviewed entries).

Sub-pathway: XMP from xanthine
Step 1 of 1: xanthine phosphoribosyltransferase (EC 2.4.2.22); hypoxanthine phosphoribosyltransferase (EC 2.4.2.8). Genes: gpt (PM02_00930, A0A061SXT5)
  XMP + diphosphate = xanthine + 5-phospho-alpha-D-ribose 1-diphosphate [RHEA:10800]
  IMP + diphosphate = hypoxanthine + 5-phospho-alpha-D-ribose 1-diphosphate [RHEA:17973]
  GMP + diphosphate = guanine + 5-phospho-alpha-D-ribose 1-diphosphate [RHEA:25424]
